Organism: Flavobacterium cellulosilyticum. Proteins placed by automatic annotation (unreviewed entries).

Sub-pathway: pyridoxal 5'-phosphate from pyridoxine 5'-phosphate
Step 1 of 1: pyridoxal 5'-phosphate synthase (EC 1.4.3.5). Genes: pdxH (E0F76_12410, A0A4V6PF89)
  pyridoxine 5'-phosphate + O2 = pyridoxal 5'-phosphate + H2O2 [RHEA:15149]
  pyridoxamine 5'-phosphate + O2 + H2O = pyridoxal 5'-phosphate + H2O2 + NH4(+) [RHEA:15817]

Pathway: pyridoxal 5'-phosphate salvage (cofactor metabolism) in Flavobacterium cellulosilyticum.
